One subsystem of EMBL GEMs Acholeplasma granularum ATCC 19168, a genome-scale metabolic model of Acholeplasma granularum ATCC 19168: 5 reactions.
The model file names no subsystems; reactions are grouped by the subsystem or pathway that their identifiers have in BiGG, VMH, KEGG or MetaCyc, so a group may be only a fragment of its pathway.

1. FAO10
   ATP + 9 Coenzyme A + 7 Flavin adenine dinucleotide oxidized + 8 H2O + 8 Nicotinamide adenine dinucleotide + Octadecenoate (n-C18:1) => 9 Acetyl-CoA + AMP + 7 Flavin adenine dinucleotide reduced + 8 H+ + 8 Nicotinamide adenine dinucleotide - reduced + Diphosphate  (cytosol)

2. FAO11
   ATP + 8 Coenzyme A + 6 Flavin adenine dinucleotide oxidized + 7 H2O + Hexadecenoate (n-C16:1) + 7 Nicotinamide adenine dinucleotide => 8 Acetyl-CoA + AMP + 6 Flavin adenine dinucleotide reduced + 7 H+ + 7 Nicotinamide adenine dinucleotide - reduced + Diphosphate  (cytosol)

3. PLIPA1E160, EC 3.1.1.32
   H2O + Phosphatidylethanolamine (dihexadecanoyl, n-C16:0) => 2-Acyl-sn-glycero-3-phosphoethanolamine (n-C16:0) + H+ + Hexadecanoate (n-C16:0)  (cytosol)

4. PLIPA1E180, EC 3.1.1.32
   H2O + Phosphatidylethanolamine (dioctadecanoyl, n-C18:0) => 2-Acyl-sn-glycero-3-phosphoethanolamine (n-C18:0) + H+ + Octadecanoate (n-C18:0)  (cytosol)

5. Fatty acid oxidation (octadecanoate)
   ATP + 9 Coenzyme A + 8 Flavin adenine dinucleotide oxidized + 8 H2O + 8 Nicotinamide adenine dinucleotide + Octadecanoate (n-C18:0) => 9 Acetyl-CoA + AMP + 8 Flavin adenine dinucleotide reduced + 8 H+ + 8 Nicotinamide adenine dinucleotide - reduced + Diphosphate  (cytosol)

Subsystem: Fatty Acid Metabolism